Pathway: Arginine biosynthesis - Halomonas qinghailakensis
KEGG pathway hqn00220
Organism: Halomonas qinghailakensis (Prokaryotes > Bacteria > other Gammaproteobacteria > Halomonas)
Genes are placed on KEGG's reference pathway by orthology. The organism may not use every step.
Only part of this genome's gene assignments is listed here.
Class: Metabolism > Amino acid metabolism

[Ornithine biosynthesis, glutamate => ornithine (module M00028, complete in this genome)]
1) L-Glutamate => N-Acetyl-L-glutamate. Acetyl-CoA + L-Glutamate <=> CoA + N-Acetyl-L-glutamate (R00259, EC 2.3.1.1). Catalysed by amino-acid N-acetyltransferase: argA (M0220_03945).
2) N-Acetyl-L-glutamate => N-Acetyl-L-glutamate 5-phosphate. ATP + N-Acetyl-L-glutamate <=> ADP + N-Acetyl-L-glutamate 5-phosphate (R02649, EC 2.7.2.8). Catalysed by acetylglutamate kinase: argB (M0220_05470).
3) N-Acetyl-L-glutamate 5-phosphate => N-Acetyl-L-glutamate 5-semialdehyde. N-Acetyl-L-glutamate 5-semialdehyde + Orthophosphate + NADP+ <=> N-Acetyl-L-glutamate 5-phosphate + NADPH + H+ (R03443, EC 1.2.1.38). Catalysed by N-acetyl-gamma-glutamyl-phosphate reductase: argC (M0220_07760).
4) N-Acetyl-L-glutamate 5-semialdehyde => N-Acetylornithine. Reaction R02283.
5) N-Acetylornithine => L-Ornithine. N-Acetylornithine + H2O <=> Acetate + L-Ornithine (R00669, EC 3.5.1.16). Catalysed by acetylornithine deacetylase: M0220_06340.

[Ornithine-ammonia cycle (module M00978, partly present)]
1) Ammonia => L-Glutamine. Reaction R00253.
2) L-Glutamine => Carbamoyl phosphate. 2 ATP + L-Glutamine + HCO3- + H2O <=> 2 ADP + Orthophosphate + L-Glutamate + Carbamoyl phosphate (R00575, EC 6.3.5.5). Catalysed by carbamoyl-phosphate synthase large subunit: carB (M0220_06185); carbamoyl-phosphate synthase small subunit: carA (M0220_06190).
3) Carbamoyl phosphate => L-Citrulline. Carbamoyl phosphate + L-Ornithine <=> Orthophosphate + L-Citrulline (R01398, EC 2.1.3.3). Catalysed by ornithine carbamoyltransferase: argF (M0220_01765).
4) L-Citrulline => N-(L-Arginino)succinate. Reaction R01954.
5) N-(L-Arginino)succinate => L-Arginine. N-(L-Arginino)succinate <=> Fumarate + L-Arginine (R01086, EC 4.3.2.1). Catalysed by argininosuccinate lyase: argH (M0220_08170).
6) L-Arginine => CO2 + Ammonia. Reaction R13308.

[Further reactions]
  N-Acetyl-L-citrulline => L-Citrulline. N-Acetyl-L-citrulline + H2O <=> Acetate + L-Citrulline (R09107, EC 3.5.1.16). Catalysed by acetylornithine deacetylase: M0220_06340.
  Ammonia <=> Carbamoyl phosphate. ATP + Ammonia + HCO3- <=> ADP + Carbamoyl phosphate + H2O (R00150, EC 2.7.2.2). Catalysed by carbamate kinase: M0220_03225.
  L-Glutamate <=> Ammonia. L-Glutamate + NADP+ + H2O <=> 2-Oxoglutarate + Ammonia + NADPH + H+ (R00248, EC 1.4.1.4). Catalysed by glutamate dehydrogenase (NADP+): gdhA (M0220_13645).
  L-Glutamine => Ammonia. L-Glutamine + H2O <=> L-Glutamate + Ammonia (R00256, EC 6.3.5.5). Catalysed by carbamoyl-phosphate synthase large subunit: carB; carbamoyl-phosphate synthase small subunit: carA.
  Urea-1-carboxylate => CO2. Urea-1-carboxylate + H2O <=> 2 CO2 + 2 Ammonia (R00005, EC 3.5.1.54). Catalysed by allophanate hydrolase: atzF (M0220_14390).
  Urea => Ammonia + HCO3-. Urea + 2 H2O <=> HCO3- + 2 Ammonia (R13420, EC 3.5.1.5). Catalysed by urease subunit alpha: ureC (M0220_09285).
  2-Oxoglutarate => L-Glutamate. L-Alanine + 2-Oxoglutarate <=> Pyruvate + L-Glutamate (R00258, EC 2.6.1.2). Catalysed by alanine-synthesizing transaminase: M0220_02460.

[Modules complete in this genome]
  Ornithine biosynthesis, glutamate => ornithine (M00028)
